One subsystem of AGORA2 Clostridium sulfidigenes 113A c1, a genome-scale metabolic model of Clostridium sulfidigenes 113A c1, version 2.01: 6 reactions and 7 genes.

reaction | equation | compartment | EC | gene rule | PMID
D-Fructose 1-Phosphate D-Glyceraldehyde-3-Phosphate-Lyase | D-Fructose 1-phosphate <=> Dihydroxyacetone phosphate + D-Glyceraldehyde | cytosol | 4.1.2.13 | IO99_RS08580 | -
Mannose-1-Phosphate Guanylyltransferase (GDP) | GDP + proton + D-Mannose 1-phosphate => GDP-alpha-D-mannose(2-) + hydrogenphosphate | cytosol | 2.7.7.22 | IO99_RS00710 | -
GDP-D-Mannose Dehydratase | GDP-alpha-D-mannose(2-) => GDP-4-dehydro-6-deoxy-alpha-D-mannose(2-) + Water | cytosol | 4.2.1.47 | IO99_RS04740 | -
GDP-L-Fucose Synthase | GDP-4-dehydro-6-deoxy-alpha-D-mannose(2-) + proton + Nicotinamide adenine dinucleotide phosphate - reduced => GDP-L-fucose(2-) + Nicotinamide adenine dinucleotide phosphate | cytosol | 1.1.1.271 | IO99_RS04745 | -
Mannose-6-Phosphate Isomerase | D-Mannose 6-phosphate <=> D-Fructose 6-phosphate | cytosol | 5.3.1.8 | IO99_RS14765 or IO99_RS03475 | -
D-Sorbitol Dehydrogenase (D-Fructose Producing) | Nicotinamide adenine dinucleotide + D-glucitol => D-Fructose + proton + Nicotinamide adenine dinucleotide - reduced | cytosol | 1.1.1.14, 1.1.1.15 | IO99_RS04105 | -

Genes: IO99_RS08580, IO99_RS04745, IO99_RS04740, IO99_RS00710, IO99_RS14765, IO99_RS03475, IO99_RS04105

Subsystem: Fructose and mannose metabolism